One subsystem of Gut microbiome atlas model msp_0297, a genome-scale metabolic model of Anaerotruncus sp. AT3 (metagenomic species pangenome msp_0297): 3 reactions.
The model file names no subsystems; reactions are grouped by the subsystem or pathway that their identifiers have in BiGG, VMH, KEGG or MetaCyc, so a group may be only a fragment of its pathway.

reaction | equation | compartment | EC | gene rule | PMID
myo-Inositol 1-phosphate phosphahydrolase | H2O + Inositol 1-phosphate => Phosphate + H+ + L-Inositol | cytosol | 3.1.3.25 | - | -
myo-Inositol 4-phosphate phosphahydrolase | H2O + Inositol 4-phosphate => Phosphate + H+ + L-Inositol | cytosol | 3.1.3.25 | - | -
2,4,6/3,5-Pentahydroxycyclohexanone hydro-lyase | 2-Inosose => H2O + DKDI | cytosol | 4.2.1.44 | - | -

Subsystem: Inositol phosphate metabolism